Organism: Homo sapiens

Predicted complexes listed under this subunit:
1. [this subunit], POLR2F [hu.MAP2]

Subunit: POLR2K